Pathway: Nitrogen metabolism - Buttiauxella selenatireducens
KEGG pathway bsel00910
Organism: Buttiauxella selenatireducens (Prokaryotes > Bacteria > Enterobacteria > Buttiauxella)
Derived from the reference map by orthology, which does not show that the pathway is active here.
Only part of this genome's gene assignments is listed here.
Class: Metabolism > Energy metabolism

The biological process of the nitrogen cycle is a complex interplay among different microorganisms catalyzing different reactions, where nitrogen is found in various oxidation states ranging from +5 in nitrate to -3 in ammonia. The core nitrogen cycle involves four reduction pathways and two oxidation pathways. Nitrogen fixation is the process of reducing atmospheric molecular nitrogen to ammonia, a biologically useful reduced form incorporated into amino acids and other vital compounds. The ability of fixing atmospheric nitrogen by the nitrogenase enzyme complex is present in restricted prokaryotes (diazotrophs). The other reduction pathways are assimilatory nitrate reduction and dissimilatory nitrate reduction both for conversion to ammonia, and denitrification. Denitrification is a respiration in which nitrate or nitrite is reduced as a terminal electron acceptor under low oxygen or anoxic conditions, producing gaseous nitrogen compounds (N2, NO and N2O) to the atmosphere. The two oxidation pathways are nitrification and anaerobic ammonium oxidation (anammox). Nitrification is the oxidation of ammonia (NH3) with oxygen into nitrite followed by the oxidation of nitrite into nitrate. The first step is performed by ammonia-oxidizing microorganisms (e.g., Nitrosomonas and Nitrosococcus) and the second step by nitrite-oxidizing microorganisms (e.g., Nitrobacter). Anammox is a biochemical process of oxidizing ammonium (NH4+) into dinitrogen gas (N2) using nitrite as an electron acceptor. It occurs in the anammoxosome, a membrane bound compartment inside the cytoplasm, of anammox bacteria (e.g., Planctomycetes).

Dissimilatory nitrate reduction, nitrate => ammonia (module M00530, complete in this genome):
1) Nitrate => Nitrite. Nitrite + Acceptor + H2O <=> Nitrate + Reduced acceptor (R00798, EC 1.7.99.-). Catalysed by nitrate reductase / nitrite oxidoreductase, beta subunit: narH (RHD99_13090); nitrate reductase gamma subunit: narI (RHD99_13080); nitrate reductase (cytochrome): napA (RHD99_06070); nitrate reductase (cytochrome), electron transfer subunit: napB (RHD99_06075). Alternatively: Nitrate + Hydroquinone <=> Nitrite + Quinone + H2O (R09497, EC 1.7.5.1). Catalysed by nitrate reductase / nitrite oxidoreductase, beta subunit: narH; nitrate reductase gamma subunit: narI. Alternatively: 2 Ferrocytochrome + Nitrate <=> 2 Ferricytochrome + Nitrite + H2O (R03071, EC 1.9.6.1). Catalysed by nitrate reductase (cytochrome): napA.
2) Nitrite => Ammonia. Ammonia + 3 NAD+ + 2 H2O <=> Nitrite + 3 NADH + 3 H+ (R00787, EC 1.7.1.15, 1.7.1.4). Catalysed by nitrite reductase [NAD(P)H]: nirB (RHD99_13140); nitrite reductase (NADH) large subunit: nirB (RHD99_01665); nitrite reductase (NADH) small subunit: nirD (RHD99_01660).

Further reactions:
* Nitrite => Ammonia. Ammonia + 3 NADP+ + 2 H2O <=> Nitrite + 3 NADPH + 3 H+ (R00789, EC 1.7.1.4). Catalysed by nitrite reductase [NAD(P)H]: nirB.
* Carbamoyl phosphate => Carbamate. ATP + Carbamate <=> ADP + Carbamoyl phosphate (R01395, EC 2.7.2.2). Catalysed by carbamate kinase: arcC (RHD99_22780).
* Ammonia => L-Glutamine. ATP + L-Glutamate + Ammonia <=> ADP + Orthophosphate + L-Glutamine (R00253, EC 6.3.1.2). Catalysed by glutamine synthetase: glnA (RHD99_23635).
* L-Glutamate <=> Ammonia. L-Glutamate + NADP+ + H2O <=> 2-Oxoglutarate + Ammonia + NADPH + H+ (R00248, EC 1.4.1.13, 1.4.1.4). Catalysed by glutamate dehydrogenase (NADP+): gdhA (RHD99_18485); glutamate synthase (NADPH) large chain: gltB (RHD99_02305).
* L-Glutamine => L-Glutamate. 2 L-Glutamate + NADP+ <=> L-Glutamine + 2-Oxoglutarate + NADPH + H+ (R00114, EC 1.4.1.13). Catalysed by glutamate synthase (NADPH) large chain: gltB.
* CO2 => HCO3-. HCO3- + H+ <=> CO2 + H2O (R10092, EC 4.2.1.1). Catalysed by carbonic anhydrase: can (RHD99_19895).
* Hydroxylamine => Ammonia. Ammonia + NAD+ + H2O <=> Hydroxylamine + NADH + H+ (R00143, EC 1.7.99.1). Catalysed by hydroxylamine reductase: hcp (RHD99_16665).

Other genes on the map:
* narU (RHD99_13115): MFS transporter, NNP family, nitrate/nitrite transporter [K02575]
* RHD99_13155: CmpA/NrtA family ABC transporter substrate-binding protein [K15576]
* ntrB (RHD99_13150): nitrate/nitrite transport system permease protein [K15577]

Modules complete in this genome:
* Dissimilatory nitrate reduction, nitrate => ammonia (M00530)
